A KEGG organism pathway
Organism: Novilysobacter luteus (Prokaryotes > Bacteria > other Gammaproteobacteria > Novilysobacter)
Derived from the reference map by orthology, which does not show that the pathway is active here.

Reactions:
L-Aspartate => 4-Phospho-L-aspartate. ATP + L-Aspartate <=> ADP + 4-Phospho-L-aspartate (R00480, EC 2.7.2.4). Catalysed by bifunctional diaminopimelate decarboxylase / aspartate kinase: lysA (LYB30171_00858).
Pyruvate + L-Aspartate 4-semialdehyde => (2S,4S)-4-Hydroxy-2,3,4,5-tetrahydrodipicolinate. L-Aspartate 4-semialdehyde + Pyruvate <=> (2S,4S)-4-Hydroxy-2,3,4,5-tetrahydrodipicolinate + H2O (R10147, EC 4.3.3.7). Catalysed by 4-hydroxy-tetrahydrodipicolinate synthase: dapA (LYB30171_01615).
(2S,4S)-4-Hydroxy-2,3,4,5-tetrahydrodipicolinate => 2,3,4,5-Tetrahydrodipicolinate. 2,3,4,5-Tetrahydrodipicolinate + NAD+ + H2O <=> (2S,4S)-4-Hydroxy-2,3,4,5-tetrahydrodipicolinate + NADH + H+ (R04198, EC 1.17.1.8). Catalysed by 4-hydroxy-tetrahydrodipicolinate reductase: dapB (LYB30171_01423).
(2S,4S)-4-Hydroxy-2,3,4,5-tetrahydrodipicolinate => 2,3,4,5-Tetrahydrodipicolinate. 2,3,4,5-Tetrahydrodipicolinate + NADP+ + H2O <=> (2S,4S)-4-Hydroxy-2,3,4,5-tetrahydrodipicolinate + NADPH + H+ (R04199, EC 1.17.1.8). Catalysed by 4-hydroxy-tetrahydrodipicolinate reductase: dapB.

Other genes on the map:
asd2 (LYB30171_01578): Aspartate-semialdehyde dehydrogenase 2 [K00133; EC 1.2.1.11]

Name of this pathway: Monobactam biosynthesis - Novilysobacter luteus
KEGG pathway llz00261
Class: Metabolism > Biosynthesis of other secondary metabolites
